L-proline biosynthesis in Flavihumibacter solisilvae

Class: Amino-acid biosynthesis. Proteins placed by automatic annotation (unreviewed entries).

Sub-pathway: L-glutamate 5-semialdehyde from L-glutamate
Step 2 of 2: glutamate-5-semialdehyde dehydrogenase (EC 1.2.1.41). Genes: proA (OI18_13950, A0A0C1IUE3)
  L-glutamate 5-semialdehyde + phosphate + NADP(+) = L-glutamyl 5-phosphate + NADPH + H(+) [RHEA:19541]

Sub-pathway: L-proline from L-glutamate 5-semialdehyde
Step 1 of 1: pyrroline-5-carboxylate reductase (EC 1.5.1.2). Genes: proC (OI18_19795, A0A0C1L0D0)
  L-proline + NADP(+) = (S)-1-pyrroline-5-carboxylate + NADPH + 2 H(+) [RHEA:14109]
  L-proline + NAD(+) = (S)-1-pyrroline-5-carboxylate + NADH + 2 H(+) [RHEA:14105]

Not placed at a step:
Other members. Genes: rocD (OI18_22255, A0A0C1KXI9)
